One subsystem of KBase model GCF_000968175.1, a genome-scale metabolic model of Xenorhabdus poinarii G6: 11 reactions and 10 genes.
The model file names no subsystems; reactions are grouped by the subsystem or pathway that their identifiers have in BiGG, VMH, KEGG or MetaCyc, so a group may be only a fragment of its pathway.

1. (S)-malate:NAD+ oxidoreductase, EC 1.1.1.299, 1.1.1.37
   NAD + L-Malate <-> NADH + Oxaloacetate + H+  (cytosol)
   Genes: XPG1_RS15385

2. acetyl-CoA:oxaloacetate C-acetyltransferase (thioester-hydrolysing), EC 2.3.3.1, 2.3.3.16, 2.3.3.3
   H2O + Acetyl-CoA + Oxaloacetate -> CoA + H+ + Citrate  (cytosol)
   Genes: XPG1_RS10620

3. citrate hydro-lyase (cis-aconitate-forming), EC 4.2.1.3, 4.2.1.4
   Citrate <-> H2O + cis-Aconitate  (cytosol)
   Genes: XPG1_RS03275 or XPG1_RS07590

4. isocitrate hydro-lyase (cis-aconitate-forming), EC 4.2.1.3
   Isocitrate <-> H2O + cis-Aconitate  (cytosol)
   Genes: XPG1_RS03275 or XPG1_RS07590

5. Succinate:CoA ligase (ADP-forming), EC 6.2.1.5
   ATP + CoA + Succinate <-> ADP + Phosphate + Succinyl-CoA  (cytosol)
   Genes: XPG1_RS10585 and XPG1_RS10580

6. succinyl-CoA:enzyme N6-(dihydrolipoyl)lysine S-succinyltransferase, EC 2.3.1.61
   Succinyl-CoA + Dihydrolipoamide <-> CoA + S-Succinyldihydrolipoamide  (cytosol)
   Genes: XPG1_RS10590

7. 3-Carboxy-1-hydroxypropyl-ThPP:lipoamde, EC 1.2.4.2
   Lipoamide + 3-Carboxy-1-hydroxypropyl-ThPP <-> TPP + S-Succinyldihydrolipoamide  (cytosol)
   Genes: XPG1_RS10595

8. 2-Oxoglutarate:Thiamin diphosphate 2-oxidoreductase(decarboxylating, EC 1.2.4.2
   2-Oxoglutarate + TPP + H+ -> CO2 + 3-Carboxy-1-hydroxypropyl-ThPP  (cytosol)
   Genes: XPG1_RS10595

9. (S)-malate hydro-lyase (fumarate-forming), EC 4.2.1.2
   L-Malate <-> H2O + Fumarate  (cytosol)
   Genes: XPG1_RS07690

10. Isocitrate:NADP+ oxidoreductase (decarboxylating), EC 1.1.1.42
   NADP + Isocitrate <-> NADPH + H+ + Oxalosuccinate  (cytosol)
   Genes: XPG1_RS06135

11. oxalosuccinate carboxy-lyase (2-oxoglutarate-forming), EC 1.1.1.42, 4.1.1.-
   H+ + Oxalosuccinate -> CO2 + 2-Oxoglutarate  (cytosol)
   Genes: XPG1_RS06135

Subsystem: Citrate cycle (TCA cycle)